Coenzyme F420 biosynthesis in Haloferax massiliensis

Class: Cofactor biosynthesis. Proteins placed by automatic annotation (unreviewed entries).

Member: coenzyme F420-1:gamma-L-glutamate ligase (EC 6.3.2.34); coenzyme F420-0:L-glutamate ligase (EC 6.3.2.31). Genes: fbiB (BN996_00321, A0A0D6JLV2)
  oxidized coenzyme F420-1 + GTP + L-glutamate = oxidized coenzyme F420-2 + GDP + phosphate + H(+) [RHEA:30523]
  oxidized coenzyme F420-0 + GTP + L-glutamate = oxidized coenzyme F420-1 + GDP + phosphate + H(+) [RHEA:30555]
Member: 2-phospho-L-lactate guanylyltransferase (EC 2.7.7.68). Genes: cofC (BN996_00018, A0A0D6JKZ4)
  (2S)-2-phospholactate + GTP + H(+) = (2S)-lactyl-2-diphospho-5'-guanosine + diphosphate [RHEA:63424]
Member: 2-phospho-L-lactate transferase (EC 2.7.8.28). Genes: cofD (BN996_03676, A0A0D6JWB4)
  (2S)-lactyl-2-diphospho-5'-guanosine + 7,8-didemethyl-8-hydroxy-5-deazariboflavin = oxidized coenzyme F420-0 + GMP + H(+) [RHEA:63444]
Other members. Genes: fucA (BN996_03143, A0A0D6JUU7)
